2-deoxy-D-ribose 1-phosphate degradation in Gloeocapsopsis dulcis AAB1 = 1H9

Class: Carbohydrate degradation. Proteins placed by automatic annotation (unreviewed entries).

Sub-pathway: D-glyceraldehyde 3-phosphate and acetaldehyde from 2-deoxy-alpha-D-ribose 1-phosphate
Step 2 of 2: deoxyribose-phosphate aldolase (EC 4.1.2.4). Genes: deoC (BWI75_12175, A0A6N8FVD0)
  2-deoxy-D-ribose 5-phosphate = D-glyceraldehyde 3-phosphate + acetaldehyde [RHEA:12821]
